# Protein translocation > mitochondrion > outer mitochondrion membrane TOM translocation system > component Tom6

Organism: Malus domestica
Source: MapMan bin assignment (PLAZA 5.0)

Genes assigned to this bin (3):
- MD10G1085000
- MD00G1073700
- MD11G1171200

Identifier: 23.2.1.2
Parent bin: Protein translocation > mitochondrion > outer mitochondrion membrane TOM translocation system
